# Toluene degradation - Sphingomonas naphthae
KEGG pathway snap00623
Organism: Sphingomonas naphthae (Prokaryotes > Bacteria > Alphaproteobacteria > Sphingomonas)
Genes are placed on KEGG's reference pathway by orthology. The organism may not use every step.
Class: Metabolism > Xenobiotics biodegradation and metabolism

[Reactions]
- Benzyl alcohol => Benzaldehyde. Benzyl alcohol + NAD+ <=> Benzaldehyde + NADH + H+ (R01763, EC 1.1.1.90). Catalysed by aryl-alcohol dehydrogenase: PQ455_00625.
- 4-Methylcatechol => 3-Methyl-cis,cis-hexadienedioate. 4-Methylcatechol + Oxygen <=> 3-Methyl-cis,cis-hexadienedioate (R05299, EC 1.13.11.1). Catalysed by catechol 1,2-dioxygenase: PQ455_02545.
- 3-Methyl-cis,cis-hexadienedioate => 4-Methylmuconolactone. 4-Methylmuconolactone <=> 3-Methyl-cis,cis-hexadienedioate (R05300, EC 5.5.1.1). Catalysed by muconate cycloisomerase: PQ455_02535, PQ455_04695.
- 3-Methyl-cis,cis-hexadienedioate <=> 3-Methylmuconolactone (R09229, EC 5.5.1.1). Catalysed by muconate cycloisomerase: PQ455_02535, PQ455_04695.
- 3-Chloro-2-methyldienelactone => 3-Chloro-2-methylmaleylacetate. 3-Chloro-2-methyldienelactone + H2O <=> 3-Chloro-2-methylmaleylacetate (R09220, EC 3.1.1.45). Catalysed by carboxymethylenebutenolidase: PQ455_16920.
- 2-Chloro-5-methyl-cis-dienelactone => 2-Chloro-5-methylmaleylacetate. 2-Chloro-5-methyl-cis-dienelactone + H2O <=> 2-Chloro-5-methylmaleylacetate (R09222, EC 3.1.1.45). Catalysed by carboxymethylenebutenolidase: PQ455_16920.
